Selenocysteinyl-tRNA(Sec) biosynthesis in Toxocara canis

Class: Aminoacyl-tRNA biosynthesis. Proteins placed by automatic annotation (unreviewed entries).

Sub-pathway: selenocysteinyl-tRNA(Sec) from L-seryl-tRNA(Sec) (archaeal/eukaryal route)
Step 2 of 2: O-phospho-L-seryl-tRNA(Sec):L-selenocysteinyl-tRNA synthase (EC 2.9.1.2). Genes: secs-1 (Tcan_13524, A0A0B2VNM1), A0A183V3E4
  O-phospho-L-seryl-tRNA(Sec) + selenophosphate + H2O = L-selenocysteinyl-tRNA(Sec) + 2 phosphate [RHEA:25041]
